Fatty acids biosynthesis in Lacunisphaera limnophila IG16b

Genome GCF_001746835.1 (Verrucomicrobiota); 12 of 15 orthologous groups present.

- AccA, Acetyl-CoA carboxylase alpha subunit (COG0825; EC 6.4.1.2): Verru16B_RS00600 (WP_069960474.1, 325 aa)
- AccB, Biotin carboxyl carrier protein (COG0511): Verru16B_RS10575 (WP_069962256.1, 161 aa)
- AccC, Biotin carboxylase (COG0439; EC 6.3.4.14): Verru16B_RS18850 (WP_237023387.1, 86 aa)
- AccD, Acetyl-CoA carboxylase beta subunit (COG0777; EC 6.4.1.2): Verru16B_RS12915 (WP_069962668.1, 305 aa)
- FabD, Malonyl CoA-acyl carrier protein transacylase (COG0331; EC 2.3.1.39): Verru16B_RS14495 (WP_069962949.1, 302 aa)
- FabH, 3-oxoacyl-[acyl-carrier-protein] synthase III (COG0332; EC 2.3.1.41;EC 2.3.1.180): Verru16B_RS12335 (WP_069962564.1, 328 aa), Verru16B_RS14475 (WP_069962945.1, 345 aa)
- FabG, 3-oxoacyl-[acyl-carrier-protein] reductase (COG1028; EC 1.1.1.100): Verru16B_RS03105 (WP_069960914.1, 260 aa), Verru16B_RS03910 (WP_069961060.1, 257 aa), Verru16B_RS06180 (WP_069961466.1, 274 aa), Verru16B_RS06265 (WP_069961483.1, 252 aa), Verru16B_RS06515 (WP_069961523.1, 730 aa), Verru16B_RS06625 (WP_069961544.1, 264 aa), Verru16B_RS06640 (WP_069961546.1, 251 aa), Verru16B_RS07650 (WP_069961726.1, 255 aa), Verru16B_RS07700 (WP_069961734.1, 262 aa), Verru16B_RS11200 (WP_069962366.1, 248 aa), Verru16B_RS11815 (WP_069962470.1, 260 aa)
- FabA, 3-hydroxymyristoyl/3-hydroxydecanoyl-[acyl carrier protein] dehydratase (COG0764; EC 4.2.1.59): Verru16B_RS09835 (WP_069962120.1, 258 aa), Verru16B_RS14465 (WP_069962943.1, 150 aa), Verru16B_RS17475 (WP_069963486.1, 443 aa)
- FabI, Enoyl-[acyl-carrier-protein] reductase (COG0623; EC 1.3.1.9): Verru16B_RS14470 (WP_069962944.1, 272 aa)
- FabB, 3-oxoacyl-[acyl-carrier-protein] synthase (COG0304; EC 2.3.1.41): Verru16B_RS09465 (WP_069962054.1, 403 aa), Verru16B_RS09840 (WP_069962121.1, 419 aa), Verru16B_RS11210 (WP_069962368.1, 416 aa), Verru16B_RS14440 (WP_069962938.1, 412 aa)
- FadB, 3-hydroxyacyl-CoA dehydrogenase (COG1250; EC 1.1.1.35): Verru16B_RS07855 (WP_069961762.1, 211 aa)
- AcpP, Acyl carrier protein (COG0236): Verru16B_RS09835 (WP_069962120.1, 258 aa), Verru16B_RS11205 (WP_069962367.1, 87 aa), Verru16B_RS14445 (WP_069962939.1, 84 aa)
Not found in this genome: PaaJ (COG0183), CaiD (COG1024), CaiA (COG1960)
